FAD biosynthesis in Pseudarthrobacter enclensis

Class: Cofactor biosynthesis. Proteins placed by automatic annotation (unreviewed entries).

Sub-pathway: FAD from FMN
Step 1 of 1: FAD synthase (EC 2.7.7.2); riboflavin kinase (EC 2.7.1.26). Genes: AS031_16005 (A0A0V8IDC4)
  FMN + ATP + H(+) = FAD + diphosphate [RHEA:17237]
  riboflavin + ATP = FMN + ADP + H(+) [RHEA:14357]
